Organism: Penicillium roqueforti FM164. Proteins placed by automatic annotation (unreviewed entries).

Sub-pathway: (R)-mevalonate from acetyl-CoA
Step 3 of 3: hydroxymethylglutaryl-CoA reductase (NADPH) (EC 1.1.1.34). Genes: HMGR (PROQFM164_S03g000228, W6QH27)
  (R)-mevalonate + 2 NADP(+) + CoA = (3S)-3-hydroxy-3-methylglutaryl-CoA + 2 NADPH + 2 H(+) [RHEA:15989]

Pathway: (R)-mevalonate biosynthesis (metabolic intermediate biosynthesis) in Penicillium roqueforti FM164.
